A KEGG organism pathway
Organism: Pseudomonas simiae PCL1751 (Prokaryotes > Bacteria > other Gammaproteobacteria > Pseudomonas)
Genes are placed on KEGG's reference pathway by orthology. The organism may not use every step.

Reaction sequence 1 (genes listed for only part of it)
1. Palmitoyl-CoA => trans-Hexadec-2-enoyl-CoA. Palmitoyl-CoA + FAD <=> trans-Hexadec-2-enoyl-CoA + FADH2 (R01279, EC 1.3.3.6, 1.3.8.7, 1.3.8.8, 1.3.99.-). Catalysed by acyl-CoA oxidase: PF1751_v1c50560; acyl-CoA dehydrogenase: acdA (PF1751_v1c20090), PF1751_v1c29060, PF1751_v1c33180, PF1751_v1c40840; long-chain-acyl-CoA dehydrogenase: PF1751_v1c08070; acyl-CoA dehydrogenase: fadE (PF1751_v1c18180), fadE (PF1751_v1c29590).
2. trans-Hexadec-2-enoyl-CoA <=> (S)-3-Hydroxyhexadecanoyl-CoA. (S)-3-Hydroxyhexadecanoyl-CoA <=> trans-Hexadec-2-enoyl-CoA + H2O (R04738, EC 4.2.1.17). Catalysed by enoyl-CoA hydratase: PF1751_v1c26990; 3-hydroxyacyl-CoA dehydrogenase / enoyl-CoA hydratase / 3-hydroxybutyryl-CoA epimerase: PF1751_v1c41680; 3-hydroxyacyl-CoA dehydrogenase / enoyl-CoA hydratase / 3-hydroxybutyryl-CoA epimerase / enoyl-CoA isomerase: fadB (PF1751_v1c15390).
3. (S)-3-Hydroxyhexadecanoyl-CoA <=> 3-Oxopalmitoyl-CoA. (S)-3-Hydroxyhexadecanoyl-CoA + NAD+ <=> 3-Oxopalmitoyl-CoA + NADH + H+ (R04737, EC 1.1.1.35). Catalysed by 3-hydroxyacyl-CoA dehydrogenase / enoyl-CoA hydratase / 3-hydroxybutyryl-CoA epimerase: PF1751_v1c41680; 3-hydroxyacyl-CoA dehydrogenase / enoyl-CoA hydratase / 3-hydroxybutyryl-CoA epimerase / enoyl-CoA isomerase: fadB.
4. 3-Oxopalmitoyl-CoA <=> Tetradecanoyl-CoA + Acetyl-CoA. Tetradecanoyl-CoA + Acetyl-CoA <=> CoA + 3-Oxopalmitoyl-CoA (R03991, EC 2.3.1.16). Catalysed by acetyl-CoA acyltransferase: fadA (PF1751_v1c15400), PF1751_v1c38140.
5. Tetradecanoyl-CoA => trans-Tetradec-2-enoyl-CoA. Tetradecanoyl-CoA + FAD <=> trans-Tetradec-2-enoyl-CoA + FADH2 (R03990, EC 1.3.3.6, 1.3.8.7, 1.3.8.8, 1.3.99.-). Catalysed by acyl-CoA oxidase: PF1751_v1c50560; acyl-CoA dehydrogenase: acdA, PF1751_v1c29060, PF1751_v1c33180, PF1751_v1c40840; long-chain-acyl-CoA dehydrogenase: PF1751_v1c08070; acyl-CoA dehydrogenase: fadE.
6. trans-Tetradec-2-enoyl-CoA <=> (S)-3-Hydroxytetradecanoyl-CoA. (S)-3-Hydroxytetradecanoyl-CoA <=> trans-Tetradec-2-enoyl-CoA + H2O (R04740, EC 4.2.1.17). Catalysed by enoyl-CoA hydratase: PF1751_v1c26990; 3-hydroxyacyl-CoA dehydrogenase / enoyl-CoA hydratase / 3-hydroxybutyryl-CoA epimerase: PF1751_v1c41680; 3-hydroxyacyl-CoA dehydrogenase / enoyl-CoA hydratase / 3-hydroxybutyryl-CoA epimerase / enoyl-CoA isomerase: fadB.
7. (S)-3-Hydroxytetradecanoyl-CoA <=> 3-Oxotetradecanoyl-CoA. (S)-3-Hydroxytetradecanoyl-CoA + NAD+ <=> 3-Oxotetradecanoyl-CoA + NADH (R04739, EC 1.1.1.35). Catalysed by 3-hydroxyacyl-CoA dehydrogenase / enoyl-CoA hydratase / 3-hydroxybutyryl-CoA epimerase: PF1751_v1c41680; 3-hydroxyacyl-CoA dehydrogenase / enoyl-CoA hydratase / 3-hydroxybutyryl-CoA epimerase / enoyl-CoA isomerase: fadB.
8. 3-Oxotetradecanoyl-CoA <=> Lauroyl-CoA + Acetyl-CoA. Lauroyl-CoA + Acetyl-CoA <=> CoA + 3-Oxotetradecanoyl-CoA (R03858, EC 2.3.1.16). Catalysed by acetyl-CoA acyltransferase: fadA, PF1751_v1c38140.
9. Lauroyl-CoA => 2-trans-Dodecenoyl-CoA. Lauroyl-CoA + FAD <=> 2-trans-Dodecenoyl-CoA + FADH2 (R03857, EC 1.3.3.6, 1.3.8.7, 1.3.8.8, 1.3.99.-). Catalysed by acyl-CoA oxidase: PF1751_v1c50560; acyl-CoA dehydrogenase: acdA, PF1751_v1c29060, PF1751_v1c33180, PF1751_v1c40840; long-chain-acyl-CoA dehydrogenase: PF1751_v1c08070; acyl-CoA dehydrogenase: fadE.
10. 2-trans-Dodecenoyl-CoA <=> (S)-3-Hydroxydodecanoyl-CoA. (S)-3-Hydroxydodecanoyl-CoA <=> 2-trans-Dodecenoyl-CoA + H2O (R04170, EC 4.2.1.17). Catalysed by enoyl-CoA hydratase: PF1751_v1c26990; 3-hydroxyacyl-CoA dehydrogenase / enoyl-CoA hydratase / 3-hydroxybutyryl-CoA epimerase: PF1751_v1c41680; 3-hydroxyacyl-CoA dehydrogenase / enoyl-CoA hydratase / 3-hydroxybutyryl-CoA epimerase / enoyl-CoA isomerase: fadB.
11. (S)-3-Hydroxydodecanoyl-CoA <=> 3-Oxododecanoyl-CoA. (S)-3-Hydroxydodecanoyl-CoA + NAD+ <=> 3-Oxododecanoyl-CoA + NADH + H+ (R04741, EC 1.1.1.35). Catalysed by 3-hydroxyacyl-CoA dehydrogenase / enoyl-CoA hydratase / 3-hydroxybutyryl-CoA epimerase: PF1751_v1c41680; 3-hydroxyacyl-CoA dehydrogenase / enoyl-CoA hydratase / 3-hydroxybutyryl-CoA epimerase / enoyl-CoA isomerase: fadB.
12. 3-Oxododecanoyl-CoA <=> Decanoyl-CoA + Acetyl-CoA. Decanoyl-CoA + Acetyl-CoA <=> CoA + 3-Oxododecanoyl-CoA (R04742, EC 2.3.1.16). Catalysed by acetyl-CoA acyltransferase: fadA, PF1751_v1c38140.
13. Decanoyl-CoA => trans-Dec-2-enoyl-CoA. Decanoyl-CoA + FAD <=> trans-Dec-2-enoyl-CoA + FADH2 (R04754, EC 1.3.3.6, 1.3.8.7, 1.3.8.8, 1.3.99.-). Catalysed by acyl-CoA oxidase: PF1751_v1c50560; acyl-CoA dehydrogenase: acdA, PF1751_v1c29060, PF1751_v1c33180, PF1751_v1c40840; long-chain-acyl-CoA dehydrogenase: PF1751_v1c08070; acyl-CoA dehydrogenase: fadE.
14. trans-Dec-2-enoyl-CoA <=> (S)-Hydroxydecanoyl-CoA. (S)-Hydroxydecanoyl-CoA <=> trans-Dec-2-enoyl-CoA + H2O (R04744, EC 4.2.1.17). Catalysed by enoyl-CoA hydratase: PF1751_v1c26990; 3-hydroxyacyl-CoA dehydrogenase / enoyl-CoA hydratase / 3-hydroxybutyryl-CoA epimerase: PF1751_v1c41680; 3-hydroxyacyl-CoA dehydrogenase / enoyl-CoA hydratase / 3-hydroxybutyryl-CoA epimerase / enoyl-CoA isomerase: fadB.
15. (S)-Hydroxydecanoyl-CoA <=> 3-Oxodecanoyl-CoA. Reaction R04743. No gene is listed for this step.
16. 3-Oxodecanoyl-CoA <=> Octanoyl-CoA + Acetyl-CoA. Octanoyl-CoA + Acetyl-CoA <=> CoA + 3-Oxodecanoyl-CoA (R03778, EC 2.3.1.16). Catalysed by acetyl-CoA acyltransferase: fadA, PF1751_v1c38140.
17. Octanoyl-CoA => trans-Oct-2-enoyl-CoA. Octanoyl-CoA + FAD <=> trans-Oct-2-enoyl-CoA + FADH2 (R03777, EC 1.3.3.6, 1.3.8.7, 1.3.8.8, 1.3.99.-). Catalysed by acyl-CoA oxidase: PF1751_v1c50560; acyl-CoA dehydrogenase: acdA, PF1751_v1c29060, PF1751_v1c33180, PF1751_v1c40840; long-chain-acyl-CoA dehydrogenase: PF1751_v1c08070; acyl-CoA dehydrogenase: fadE.
18. trans-Oct-2-enoyl-CoA <=> (S)-3-Hydroxyoctanoyl-CoA. (S)-3-Hydroxyoctanoyl-CoA <=> trans-Oct-2-enoyl-CoA + H2O (R04746, EC 4.2.1.17). Catalysed by enoyl-CoA hydratase: PF1751_v1c26990; 3-hydroxyacyl-CoA dehydrogenase / enoyl-CoA hydratase / 3-hydroxybutyryl-CoA epimerase: PF1751_v1c41680; 3-hydroxyacyl-CoA dehydrogenase / enoyl-CoA hydratase / 3-hydroxybutyryl-CoA epimerase / enoyl-CoA isomerase: fadB.
19. (S)-3-Hydroxyoctanoyl-CoA <=> 3-Oxooctanoyl-CoA. (S)-3-Hydroxyoctanoyl-CoA + NAD+ <=> 3-Oxooctanoyl-CoA + NADH + H+ (R04745, EC 1.1.1.35). Catalysed by 3-hydroxyacyl-CoA dehydrogenase / enoyl-CoA hydratase / 3-hydroxybutyryl-CoA epimerase: PF1751_v1c41680; 3-hydroxyacyl-CoA dehydrogenase / enoyl-CoA hydratase / 3-hydroxybutyryl-CoA epimerase / enoyl-CoA isomerase: fadB.
20. 3-Oxooctanoyl-CoA <=> Hexanoyl-CoA + Acetyl-CoA. Hexanoyl-CoA + Acetyl-CoA <=> CoA + 3-Oxooctanoyl-CoA (R04747, EC 2.3.1.16). Catalysed by acetyl-CoA acyltransferase: fadA, PF1751_v1c38140.
21. Hexanoyl-CoA => trans-Hex-2-enoyl-CoA. Hexanoyl-CoA + FAD <=> trans-Hex-2-enoyl-CoA + FADH2 (R04751, EC 1.3.3.6, 1.3.8.1, 1.3.8.7, 1.3.8.8, 1.3.99.-). Catalysed by acyl-CoA oxidase: PF1751_v1c50560; butyryl-CoA dehydrogenase: PF1751_v1c27000; acyl-CoA dehydrogenase: acdA, PF1751_v1c29060, PF1751_v1c33180, PF1751_v1c40840; long-chain-acyl-CoA dehydrogenase: PF1751_v1c08070; acyl-CoA dehydrogenase: fadE.
22. trans-Hex-2-enoyl-CoA <=> (S)-Hydroxyhexanoyl-CoA. (S)-Hydroxyhexanoyl-CoA <=> trans-Hex-2-enoyl-CoA + H2O (R04749, EC 4.2.1.17). Catalysed by enoyl-CoA hydratase: PF1751_v1c26990; 3-hydroxyacyl-CoA dehydrogenase / enoyl-CoA hydratase / 3-hydroxybutyryl-CoA epimerase: PF1751_v1c41680; 3-hydroxyacyl-CoA dehydrogenase / enoyl-CoA hydratase / 3-hydroxybutyryl-CoA epimerase / enoyl-CoA isomerase: fadB.
23. (S)-Hydroxyhexanoyl-CoA <=> 3-Oxohexanoyl-CoA. (S)-Hydroxyhexanoyl-CoA + NAD+ <=> 3-Oxohexanoyl-CoA + NADH + H+ (R04748, EC 1.1.1.35). Catalysed by 3-hydroxyacyl-CoA dehydrogenase / enoyl-CoA hydratase / 3-hydroxybutyryl-CoA epimerase: PF1751_v1c41680; 3-hydroxyacyl-CoA dehydrogenase / enoyl-CoA hydratase / 3-hydroxybutyryl-CoA epimerase / enoyl-CoA isomerase: fadB.
24. 3-Oxohexanoyl-CoA <=> Butanoyl-CoA + Acetyl-CoA. Acetyl-CoA + Butanoyl-CoA <=> CoA + 3-Oxohexanoyl-CoA (R01177, EC 2.3.1.16, 2.3.1.9). Catalysed by acetyl-CoA C-acetyltransferase: PF1751_v1c06160, PF1751_v1c19750, PF1751_v1c27010, PF1751_v1c29560, PF1751_v1c41690; acetyl-CoA acyltransferase: fadA, PF1751_v1c38140.
25. Butanoyl-CoA => Crotonoyl-CoA. Butanoyl-CoA + FAD <=> FADH2 + Crotonoyl-CoA (R01175, EC 1.3.3.6, 1.3.8.1, 1.3.8.7, 1.3.99.-). Catalysed by acyl-CoA oxidase: PF1751_v1c50560; butyryl-CoA dehydrogenase: PF1751_v1c27000; acyl-CoA dehydrogenase: acdA, PF1751_v1c29060, PF1751_v1c33180, PF1751_v1c40840; acyl-CoA dehydrogenase: fadE.
26. Crotonoyl-CoA <=> (S)-3-Hydroxybutanoyl-CoA. (S)-3-Hydroxybutanoyl-CoA <=> Crotonoyl-CoA + H2O (R03026, EC 4.2.1.17). Catalysed by enoyl-CoA hydratase: PF1751_v1c26990; 3-hydroxyacyl-CoA dehydrogenase / enoyl-CoA hydratase / 3-hydroxybutyryl-CoA epimerase: PF1751_v1c41680; 3-hydroxyacyl-CoA dehydrogenase / enoyl-CoA hydratase / 3-hydroxybutyryl-CoA epimerase / enoyl-CoA isomerase: fadB.
27. (S)-3-Hydroxybutanoyl-CoA <=> Acetoacetyl-CoA. (S)-3-Hydroxybutanoyl-CoA + NAD+ <=> Acetoacetyl-CoA + NADH + H+ (R01975, EC 1.1.1.35). Catalysed by 3-hydroxyacyl-CoA dehydrogenase / enoyl-CoA hydratase / 3-hydroxybutyryl-CoA epimerase: PF1751_v1c41680; 3-hydroxyacyl-CoA dehydrogenase / enoyl-CoA hydratase / 3-hydroxybutyryl-CoA epimerase / enoyl-CoA isomerase: fadB.
28. Acetoacetyl-CoA <=> Acetyl-CoA. 2 Acetyl-CoA <=> CoA + Acetoacetyl-CoA (R00238, EC 2.3.1.16, 2.3.1.9). Catalysed by acetyl-CoA C-acetyltransferase: PF1751_v1c06160, PF1751_v1c19750, PF1751_v1c27010, PF1751_v1c29560, PF1751_v1c41690; acetyl-CoA acyltransferase: fadA, PF1751_v1c38140.

Further reactions
Hexadecanoic acid <=> Palmitoyl-CoA. ATP + Hexadecanoic acid + CoA <=> AMP + Palmitoyl-CoA + Diphosphate (R01280, EC 6.2.1.3). Catalysed by long-chain-fatty-acid---CoA ligase: PF1751_v1c17900, PF1751_v1c29550, PF1751_v1c43310, PF1751_v1c43320.
(S)-3-Hydroxybutanoyl-CoA <=> (R)-3-Hydroxybutanoyl-CoA (R03276, EC 5.1.2.3). Catalysed by 3-hydroxyacyl-CoA dehydrogenase / enoyl-CoA hydratase / 3-hydroxybutyryl-CoA epimerase: PF1751_v1c41680; 3-hydroxyacyl-CoA dehydrogenase / enoyl-CoA hydratase / 3-hydroxybutyryl-CoA epimerase / enoyl-CoA isomerase: fadB.
Glutaryl-CoA => Crotonoyl-CoA. Glutaryl-CoA + FAD <=> FADH2 + Crotonoyl-CoA + CO2 (R02487, EC 1.3.8.6). Catalysed by glutaryl-CoA dehydrogenase: gcdH (PF1751_v1c01140).
cis,cis-3,6-Dodecadienoyl-CoA <=> trans,cis-Lauro-2,6-dienoyl-CoA (R04756, EC 5.3.3.8). Catalysed by 3-hydroxyacyl-CoA dehydrogenase / enoyl-CoA hydratase / 3-hydroxybutyryl-CoA epimerase / enoyl-CoA isomerase: fadB.
Primary alcohol <=> Aldehyde. Primary alcohol + NAD+ <=> Aldehyde + NADH + H+ (R00623, EC 1.1.1.1). Catalysed by S-(hydroxymethyl)glutathione dehydrogenase / alcohol dehydrogenase: PF1751_v1c12410; alcohol dehydrogenase, propanol-preferring: PF1751_v1c35640; alcohol dehydrogenase: adhB (PF1751_v1c13540).
Aldehyde <=> Fatty acid. Aldehyde + NAD+ + H2O <=> Fatty acid + NADH + H+ (R00631, EC 1.2.1.3). Catalysed by aldehyde dehydrogenase (NAD+): aldA (PF1751_v1c20960), PF1751_v1c28580, aldA (PF1751_v1c35500).
Fatty acid => omega-Hydroxy fatty acid. Fatty acid + Oxygen + 2 Reduced rubredoxin + 2 H+ <=> omega-Hydroxy fatty acid + 2 Oxidized rubredoxin + H2O (R01347, EC 1.14.15.3). Catalysed by alkane 1-monooxygenase: PF1751_v1c29650.
Oxidized rubredoxin => Reduced rubredoxin. 2 Reduced rubredoxin + NAD+ + H+ <=> 2 Oxidized rubredoxin + NADH (R02000, EC 1.18.1.1, 1.18.1.3). Catalysed by 3-phenylpropionate/trans-cinnamate dioxygenase ferredoxin reductase component: PF1751_v1c20830; rubredoxin---NAD+ reductase: rubB (PF1751_v1c54440).
Reduced rubredoxin + Alkane => Primary alcohol + Oxidized rubredoxin. Alkane + 2 Reduced rubredoxin + Oxygen + 2 H+ <=> 2 Oxidized rubredoxin + Primary alcohol + H2O (R02281, EC 1.14.15.3). Catalysed by alkane 1-monooxygenase: PF1751_v1c29650.

This pathway is Fatty acid degradation - Pseudomonas simiae PCL1751.
KEGG pathway pfw00071
Class: Metabolism > Lipid metabolism

Modules complete in this genome
beta-Oxidation, acyl-CoA synthesis (M00086)
beta-Oxidation (M00087)
